Protein biosynthesis > ribosome biogenesis > large ribosomal subunit (LSU) > LSU processome > pre-60S ribosomal subunit nuclear assembly
Magnolia biondii, MapMan bin assignment (PLAZA 5.0)

Identifier: 17.1.2.2.1
Parent bin: Protein biosynthesis > ribosome biogenesis > large ribosomal subunit (LSU) > LSU processome
Child terms with annotated genes: Protein biosynthesis > ribosome biogenesis > large ribosomal subunit (LSU) > LSU processome > pre-60S ribosomal subunit nuclear assembly > assembly factor (SSF1) (1); Protein biosynthesis > ribosome biogenesis > large ribosomal subunit (LSU) > LSU processome > pre-60S ribosomal subunit nuclear assembly > PES-BOP1-WDR12 (PeBoW) complex (3); Protein biosynthesis > ribosome biogenesis > large ribosomal subunit (LSU) > LSU processome > pre-60S ribosomal subunit nuclear assembly > ARPF2-ARRS1 assembly complex (1); Protein biosynthesis > ribosome biogenesis > large ribosomal subunit (LSU) > LSU processome > pre-60S ribosomal subunit nuclear assembly > assembly factor (RID3) (3); Protein biosynthesis > ribosome biogenesis > large ribosomal subunit (LSU) > LSU processome > pre-60S ribosomal subunit nuclear assembly > regulatory GTPase (NOG1) (1); Protein biosynthesis > ribosome biogenesis > large ribosomal subunit (LSU) > LSU processome > pre-60S ribosomal subunit nuclear assembly > regulatory GTPase (NUG2) (1); Protein biosynthesis > ribosome biogenesis > large ribosomal subunit (LSU) > LSU processome > pre-60S ribosomal subunit nuclear assembly > assembly factor (NOP4) (1); Protein biosynthesis > ribosome biogenesis > large ribosomal subunit (LSU) > LSU processome > pre-60S ribosomal subunit nuclear assembly > assembly factor (NSA1) (1); Protein biosynthesis > ribosome biogenesis > large ribosomal subunit (LSU) > LSU processome > pre-60S ribosomal subunit nuclear assembly > assembly factor (RPF1) (1); Protein biosynthesis > ribosome biogenesis > large ribosomal subunit (LSU) > LSU processome > pre-60S ribosomal subunit nuclear assembly > assembly factor (EBP2) (1); Protein biosynthesis > ribosome biogenesis > large ribosomal subunit (LSU) > LSU processome > pre-60S ribosomal subunit nuclear assembly > assembly factor (SMO4) (1)

Protein biosynthesis > ribosome biogenesis > large ribosomal subunit (LSU) > LSU processome > pre-60S ribosomal subunit nuclear assembly > assembly factor (SSF1) (1):
- MBI18_g06877_MAGBIO

Protein biosynthesis > ribosome biogenesis > large ribosomal subunit (LSU) > LSU processome > pre-60S ribosomal subunit nuclear assembly > PES-BOP1-WDR12 (PeBoW) complex (3):
- MBI13_g20493_MAGBIO
- MBI16_g10277_MAGBIO
- MBI16_g23841_MAGBIO

Protein biosynthesis > ribosome biogenesis > large ribosomal subunit (LSU) > LSU processome > pre-60S ribosomal subunit nuclear assembly > ARPF2-ARRS1 assembly complex (1):
MBI01_g37801_MAGBIO

Protein biosynthesis > ribosome biogenesis > large ribosomal subunit (LSU) > LSU processome > pre-60S ribosomal subunit nuclear assembly > assembly factor (RID3) (3):
- MBI18_g45285_MAGBIO
- MBI08_g34939_MAGBIO
- MBI08_g39927_MAGBIO

Protein biosynthesis > ribosome biogenesis > large ribosomal subunit (LSU) > LSU processome > pre-60S ribosomal subunit nuclear assembly > regulatory GTPase (NOG1) (1):
MBI17_g08352_MAGBIO

Protein biosynthesis > ribosome biogenesis > large ribosomal subunit (LSU) > LSU processome > pre-60S ribosomal subunit nuclear assembly > regulatory GTPase (NUG2) (1):
- MBI17_g43196_MAGBIO

Protein biosynthesis > ribosome biogenesis > large ribosomal subunit (LSU) > LSU processome > pre-60S ribosomal subunit nuclear assembly > assembly factor (NOP4) (1):
- MBI03_g33031_MAGBIO

Protein biosynthesis > ribosome biogenesis > large ribosomal subunit (LSU) > LSU processome > pre-60S ribosomal subunit nuclear assembly > assembly factor (NSA1) (1):
- MBI11_g15865_MAGBIO

Protein biosynthesis > ribosome biogenesis > large ribosomal subunit (LSU) > LSU processome > pre-60S ribosomal subunit nuclear assembly > assembly factor (RPF1) (1):
MBI12_g05893_MAGBIO

Protein biosynthesis > ribosome biogenesis > large ribosomal subunit (LSU) > LSU processome > pre-60S ribosomal subunit nuclear assembly > assembly factor (EBP2) (1):
- MBI05_g15474_MAGBIO

Protein biosynthesis > ribosome biogenesis > large ribosomal subunit (LSU) > LSU processome > pre-60S ribosomal subunit nuclear assembly > assembly factor (SMO4) (1):
MBI16_g02735_MAGBIO
